One subsystem of Path2Models BMID000000140938, a genome-scale metabolic model of Paramecium tetraurelia strain d4-2: 3 reactions and 6 genes.
The model assigns no subsystems; reactions are grouped by the KEGG pathway of their KEGG reaction, so a group may be only a fragment of its pathway. Arrows are two-way because the pipeline did not curate directions.

reaction | equation | compartment | EC | gene rule | PMID
5,10-Methylenetetrahydrofolate:glycine hydroxymethyltransferase | (6R)-5,10-methylenetetrahydrofolate + H2O + glycine <-> L-serine + (6S)-5,6,7,8-tetrahydrofolate | intracellular | 2.1.2.1 | GSPATT00031323001 or GSPATT00023186001 | -
L-aspartate:ammonia ligase (AMP-forming) | H(+) + diphosphate(3-) + AMP + L-asparagine zwitterion <-> NH4(+) + ATP + L-aspartate(1-) | intracellular | 6.3.1.1, 6.3.5.4 | GSPATT00000284001 or GSPATT00000832001 or GSPATT00008656001 or PTMB.233 | -
L-Asparagine amidohydrolase | NH4(+) + L-aspartate(1-) <-> L-asparagine zwitterion + H2O | intracellular | 3.5.1.1, 3.5.1.38, 3.5.5.4 | GSPATT00000284001 or GSPATT00000832001 or GSPATT00008656001 or PTMB.233 | -

Subsystem: Cyanoamino acid metabolism